Tricarboxylic acid cycle in Marinobacterium stanieri

Class: Carbohydrate metabolism. Proteins placed by automatic annotation (unreviewed entries).

Sub-pathway: succinate from succinyl-CoA (ligase route)
Step 1 of 1: succinate--CoA ligase (ADP-forming) (EC 6.2.1.5); succinate--CoA ligase (GDP-forming) (EC 6.2.1.4). Genes: sucC (SAMN05421647_102143, A0A1N6PZF4), sucD (SAMN05421647_102142, A0A1N6PZI7)
  succinate + ATP + CoA = succinyl-CoA + ADP + phosphate [RHEA:17661]
  GTP + succinate + CoA = succinyl-CoA + GDP + phosphate [RHEA:22120]

Sub-pathway: fumarate from succinate (eukaryal route)
Step 1 of 1: succinate dehydrogenase (EC 1.3.5.1). Genes: SAMN05421647_102148 (A0A1N6PZU8)
  a quinone + succinate = fumarate + a quinol [RHEA:40523]

Sub-pathway: (S)-malate from fumarate
Step 1 of 1: fumarate hydratase (EC 4.2.1.2). Genes: fumC (SAMN05421647_106111, A0A1N6U040)
  (S)-malate = fumarate + H2O [RHEA:12460]

Sub-pathway: oxaloacetate from (S)-malate (quinone route)
Step 1 of 1: malate dehydrogenase (quinone) (EC 1.1.5.4). Genes: mqo (SAMN05421647_102271, A0A1N6Q5H8)
  (S)-malate + a quinone = a quinol + oxaloacetate [RHEA:46012]

Sub-pathway: isocitrate from oxaloacetate
Step 1 of 2: citrate synthase (unknown stereospecificity) (EC 2.3.3.16); citrate (Si)-synthase (EC 2.3.3.1). Genes: SAMN05421647_102151 (A0A1N6PZF7)
  oxaloacetate + acetyl-CoA + H2O = citrate + CoA + H(+) [RHEA:16845]
Step 1 of 2: citrate synthase (unknown stereospecificity) (EC 2.3.3.16); citrate (Si)-synthase (EC 2.3.3.1); 2-methylcitrate synthase (EC 2.3.3.5). Genes: SAMN05421647_103321 (A0A1N6RGG2)
  oxaloacetate + acetyl-CoA + H2O = citrate + CoA + H(+) [RHEA:16845]
  propanoyl-CoA + oxaloacetate + H2O = (2S,3S)-2-methylcitrate + CoA + H(+) [RHEA:23780]
Step 2 of 2: aconitate hydratase (EC 4.2.1.3). Genes: SAMN05421647_106142 (A0A1N6U107)
  citrate = D-threo-isocitrate [RHEA:10336]
Step 2 of 2: aconitate hydratase (EC 4.2.1.3); 2-methylisocitrate dehydratase (EC 4.2.1.99). Genes: SAMN05421647_10230 (A0A1N6PTM6)
  citrate = D-threo-isocitrate [RHEA:10336]
  (2S,3R)-3-hydroxybutane-1,2,3-tricarboxylate = 2-methyl-cis-aconitate + H2O [RHEA:17941]

Not placed at a step:
Other members. Genes: SAMN05421647_102149 (A0A1N6PZT7)
